Sec pathway in Marinomonas algicola SM1966

Genome GCF_014805825.1 (Gammaproteobacteria); 8 of 9 orthologous groups present.

- SecA, Preprotein translocase subunit SecA (COG0653): IEZ33_RS07900 (WP_191603134.1, 905 aa)
- SecB, Preprotein translocase subunit SecB (COG1952): IEZ33_RS01845 (WP_191602038.1, 162 aa)
- SecE, Preprotein translocase subunit SecE (COG0690): IEZ33_RS00970 (WP_191601879.1, 122 aa)
- SecG, Protein translocase subunit SecG (COG1314): IEZ33_RS16325 (WP_191601075.1, 120 aa)
- SecY, Preprotein translocase subunit SecY (COG0201): IEZ33_RS01135 (WP_191601909.1, 443 aa)
- Srp, Signal recognition particle GTPase Srp/Ffh (COG0541): IEZ33_RS17720 (WP_191601326.1, 456 aa)
- FtsY, Signal recognition particle GTPase FtsY (COG0552): IEZ33_RS18495 (WP_191601458.1, 447 aa)
- YidC, Membrane protein insertase Oxa1/YidC/SpoIIIJ (COG0706): IEZ33_RS19915 (WP_191601714.1, 550 aa)
Not found in this genome: Oxa1 (COG1422)
